Organism: Pavo cristatus. Proteins placed by automatic annotation (unreviewed entries).

Other members. Genes: ENSPSTG00000005988.1 (A0A8C9F033)

Pathway: bile acid biosynthesis (lipid metabolism) in Pavo cristatus.
